One subsystem of EMBL GEMs Shewanella denitrificans OS217, a genome-scale metabolic model of Shewanella denitrificans OS217: 3 reactions and 3 genes.
The model file names no subsystems; reactions are grouped by the subsystem or pathway that their identifiers have in BiGG, VMH, KEGG or MetaCyc, so a group may be only a fragment of its pathway.

1. HPA permease
   H+ [periplasm] + 3 Hydroxyphenylacetic acid [periplasm] → H+ [cytosol] + 3 Hydroxyphenylacetic acid [cytosol]
   Genes: WP_011496077.1

2. HPA monooxygenase, EC 1.14.14.9
   H+ + NADH + O2 + 3 Hydroxyphenylacetic acid → H2O + NAD+ + 3-4-Dihydroxyphenylacetate  (cytosol)

3. Phenylacetic acid transport via outer membrane porin
   Phenylacetic acid [extracellular space] ⇌ Phenylacetic acid [periplasm]
   Genes: WP_011496662.1 or WP_011497033.1

Genes: WP_011496077.1, WP_011496662.1, WP_011497033.1

Subsystem: Aromatic Acid Breakdown